Organism: Vibrio brasiliensis LMG 20546. Proteins placed by automatic annotation (unreviewed entries).

Sub-pathway: FMN from riboflavin (ATP route)
Step 1 of 1: riboflavin kinase (EC 2.7.1.26); FAD synthase (EC 2.7.7.2). Genes: VIBR0546_00919 (E8LSM7)
  riboflavin + ATP = FMN + ADP + H(+) [RHEA:14357]
  FMN + ATP + H(+) = FAD + diphosphate [RHEA:17237]

Pathway: FMN biosynthesis (cofactor biosynthesis) in Vibrio brasiliensis LMG 20546.
